Integrated stress response (ISR) signaling pathway - Streptomyces inhibens
KEGG pathway sine04156
Organism: Streptomyces inhibens (Prokaryotes > Bacteria > Actinomycetota > Streptomyces)
The steps and any description are KEGG's general ones. This genome's genes are matched to them by orthology.
Class: Cellular Processes > Cell growth and death

[Genes]
KI385_15500: tRNA-Ile [K14230]
KI385_20615: tRNA-Met [K14230]
KI385_24095: tRNA-Met [K14230]
KI385_29745: tRNA-Met [K14230]
KI385_29755: tRNA-Met [K14230]
KI385_36685: tRNA-Met [K14230]
dnaK (KI385_05205): molecular chaperone DnaK [K04043]
dnaK (KI385_21975): molecular chaperone DnaK [K04043]
groL (KI385_20210): chaperonin GroEL [K04077; EC 5.6.1.7]
groL (KI385_27035): chaperonin GroEL [K04077; EC 5.6.1.7]
